One subsystem of EMBL GEMs Nonlabens ulvanivorans PLR, a genome-scale metabolic model of Nonlabens ulvanivorans PLR: 3 reactions and 3 genes.
The model file names no subsystems; reactions are grouped by the subsystem or pathway that their identifiers have in BiGG, VMH, KEGG or MetaCyc, so a group may be only a fragment of its pathway.

1. ACP1 FMN, EC 3.1.3.2
   FMN + H2O -> Phosphate + Riboflavin  (cytosol)
   Genes: WP_036582334.1

2. GTP cyclohydrolase II
   GTP + 3 H2O -> Formate + 2 H+ + Diphosphate + 2 5 Diamino 6 hydroxy 4 5 phosphoribosylamino pyrimidine  (cytosol)
   Genes: ribB

3. Diaminohydroxyphosphoribosylaminopyrimidine deaminase
   H+ + H2O + 2 5 Diamino 6 hydroxy 4 5 phosphoribosylamino pyrimidine -> 5-Amino-6-(5'-phosphoribosylamino)uracil + Ammonium  (cytosol)
   Genes: WP_036584480.1

Genes: WP_036582334.1, WP_036584480.1, ribB

Subsystem: Riboflavin metabolism